One subsystem of Gut microbiome atlas model msp_0755c, a genome-scale metabolic model of unclassified Clostridiales 5 (metagenomic species pangenome msp_0755c): 5 reactions.
The model file names no subsystems; reactions are grouped by the subsystem or pathway that their identifiers have in BiGG, VMH, KEGG or MetaCyc, so a group may be only a fragment of its pathway.

1. beta-D-Galactosyl-1,4-beta-D-glucosylceramide galactohydrolase, EC 3.2.1.23
   H2O + LacCer => beta D-Galactose + Glucocerebroside  (cytosol)

2. D-Glucosyl-N-acylsphingosine glucohydrolase, EC 3.2.1.45
   H2O + Glucocerebroside => D-Glucose + Ceramide  (cytosol)

3. Acylneuraminyl hydrolase, EC 3.2.1.18
   H2O + GM4 => Neu5Ac + Cerebroside  (cytosol)

4. beta-D-Galactosyl-1,4-beta-D-glucosylceramide galactohydrolase, EC 3.2.1.23
   H2O + LacCer => Galactose + Glucocerebroside  (cytosol)

5. Digalactosylceramide galactohydrolase, EC 3.2.1.22
   H2O + Digalactosylceramide => Galactose + Cerebroside  (cytosol)

Subsystem: Sphingolipid metabolism